# Cyanoamino acid metabolism - Methylogaea oryzae
KEGG pathway moz00460
Organism: Methylogaea oryzae (Prokaryotes > Bacteria > other Gammaproteobacteria > Methylogaea)
Genes are placed on KEGG's reference pathway by orthology. The organism may not use every step.
Only part of this genome's gene assignments is listed here.
Class: Metabolism > Metabolism of other amino acids

## Reactions
- Dhurrin => (S)-4-Hydroxymandelonitrile. Dhurrin + H2O <=> (S)-4-Hydroxymandelonitrile + beta-D-Glucose (R10035, EC 3.2.1.21). Catalysed by beta-glucosidase: MoryE10_26040.
- Glycine <=> L-Serine. 5,10-Methylenetetrahydrofolate + Glycine + H2O <=> Tetrahydrofolate + L-Serine (R00945, EC 2.1.2.1). Catalysed by glycine hydroxymethyltransferase: glyA (MoryE10_12730).
- Prunasin => Mandelonitrile. Prunasin + H2O <=> Mandelonitrile + D-Glucose (R02558, EC 3.2.1.21). Catalysed by beta-glucosidase: MoryE10_26040.
- Amygdalin => Prunasin. Prunasin + D-Glucose <=> Amygdalin + H2O (R02985, EC 3.2.1.21). Catalysed by beta-glucosidase: MoryE10_26040.
- Lotaustralin => (2R)-2-Hydroxy-2-methylbutanenitrile. Lotaustralin + H2O <=> (2R)-2-Hydroxy-2-methylbutanenitrile + beta-D-Glucose (R10039, EC 3.2.1.21). Catalysed by beta-glucosidase: MoryE10_26040.
- Linamarin => Acetone cyanohydrin. Linamarin + H2O <=> Acetone cyanohydrin + beta-D-Glucose (R10040, EC 3.2.1.21). Catalysed by beta-glucosidase: MoryE10_26040.
